L-alanine degradation via dehydrogenase pathway in Nocardia arthritidis

Class: Amino-acid degradation. Proteins placed by automatic annotation (unreviewed entries).

Sub-pathway: NH(3) and pyruvate from L-alanine
Step 1 of 1: alanine dehydrogenase (EC 1.4.1.1). Genes: ald (F5544_14490, A0A6G9YCP6), ald (F5544_19355, A0A6G9YET5)
  L-alanine + NAD(+) + H2O = pyruvate + NH4(+) + NADH + H(+) [RHEA:18405]
